# Solute transport > carrier-mediated transport > CDF superfamily > CDF family > zinc cation transporter (Zn-CDF)

Organism: Cenchrus purpureus
Source: MapMan bin assignment (PLAZA 5.0)

Genes assigned to this bin (7):
GWHGAORA004447, GWHGAORA039534, GWHGAORA002176, GWHGAORA061309, GWHGAORA039511, GWHGAORA039605, GWHGAORA036395

Identifier: 24.2.9.2.3
Parent bin: Solute transport > carrier-mediated transport > CDF superfamily > CDF family
